Organism: Neptunomonas concharum. Proteins placed by automatic annotation (unreviewed entries).

Other members. Genes: fahA (F0U83_08275, A0A5P1RBP9)

Pathway: L-phenylalanine degradation (amino-acid degradation) in Neptunomonas concharum.
